RNA biosynthesis > RNA polymerase II-dependent transcription > transcription initiation > SNAP snRNA transcription factor complex
Oryza sativa Kitaake, MapMan bin assignment (PLAZA 5.0)

Identifier: 15.3.3.7
Parent bin: RNA biosynthesis > RNA polymerase II-dependent transcription > transcription initiation
Child terms with annotated genes: RNA biosynthesis > RNA polymerase II-dependent transcription > transcription initiation > SNAP snRNA transcription factor complex > component SNAPC1 (1); RNA biosynthesis > RNA polymerase II-dependent transcription > transcription initiation > SNAP snRNA transcription factor complex > component SNAPC3/SRD2 (1); RNA biosynthesis > RNA polymerase II-dependent transcription > transcription initiation > SNAP snRNA transcription factor complex > component SNAPC4 (1)

RNA biosynthesis > RNA polymerase II-dependent transcription > transcription initiation > SNAP snRNA transcription factor complex > component SNAPC1 (1):
OsKitaake10g143400

RNA biosynthesis > RNA polymerase II-dependent transcription > transcription initiation > SNAP snRNA transcription factor complex > component SNAPC3/SRD2 (1):
OsKitaake01g444000

RNA biosynthesis > RNA polymerase II-dependent transcription > transcription initiation > SNAP snRNA transcription factor complex > component SNAPC4 (1):
OsKitaake07g028300
